Ubiquinone biosynthesis in Catenaria anguillulae PL171

Class: Cofactor biosynthesis. Proteins placed by automatic annotation (unreviewed entries).

Member: 2-methoxy-6-polyprenyl-1,4-benzoquinol methylase (EC 2.1.1.201). Genes: COQ5 (BCR44DRAFT_1395516, A0A1Y2H4M9)
  a 2-methoxy-6-(all-trans-polyprenyl)benzene-1,4-diol + S-adenosyl-L-methionine = a 5-methoxy-2-methyl-3-(all-trans-polyprenyl)benzene-1,4-diol + S-adenosyl-L-homocysteine + H(+) [RHEA:28286]
Member: 3-demethylubiquinol 3-O-methyltransferase (EC 2.1.1.64); polyprenyldihydroxybenzoate methyltransferase (EC 2.1.1.114). Genes: COQ3 (BCR44DRAFT_23923, A0A1Y2HKP4)
  a 3-demethylubiquinol + S-adenosyl-L-methionine = a ubiquinol + S-adenosyl-L-homocysteine + H(+) [RHEA:44380]
  a 3-demethylubiquinone + S-adenosyl-L-methionine = a ubiquinone + S-adenosyl-L-homocysteine [RHEA:81215]
  a 3,4-dihydroxy-5-(all-trans-polyprenyl)benzoate + S-adenosyl-L-methionine = a 4-hydroxy-3-methoxy-5-(all-trans-polyprenyl)benzoate + S-adenosyl-L-homocysteine + H(+) [RHEA:44452]
Member: 4-hydroxybenzoate polyprenyltransferase (EC 2.5.1.39). Genes: BCR44DRAFT_1443685 (A0A1Y2H8N4)
  an all-trans-polyprenyl diphosphate + 4-hydroxybenzoate = a 4-hydroxy-3-(all-trans-polyprenyl)benzoate + diphosphate [RHEA:44504]
Member: 3-demethoxyubiquinol 3-hydroxylase (EC 1.14.99.60). Genes: COQ7 (BCR44DRAFT_139401, A0A1Y2HFR7)
  a 5-methoxy-2-methyl-3-(all-trans-polyprenyl)benzene-1,4-diol + AH2 + O2 = a 3-demethylubiquinol + A + H2O [RHEA:50908]
Member: 4-hydroxy-3-methoxy-5-polyprenylbenzoate decarboxylase (EC 4.1.1.130). Genes: COQ4 (BCR44DRAFT_1502899, A0A1Y2H9M7)
  a 4-hydroxy-3-methoxy-5-(all-trans-polyprenyl)benzoate + H(+) = a 2-methoxy-6-(all-trans-polyprenyl)phenol + CO2 [RHEA:81179]
Member: 4-hydroxy-3-polyprenylbenzoate 5-hydroxylase (EC 1.14.15.45); 2-methoxy-6-polyprenylphenol 4-hydroxylase (EC 1.14.15.46). Genes: COQ6 (BCR44DRAFT_1513642, A0A1Y2HJY0)
  a 4-hydroxy-3-(all-trans-polyprenyl)benzoate + 2 reduced [2Fe-2S]-[ferredoxin] + O2 + 2 H(+) = a 3,4-dihydroxy-5-(all-trans-polyprenyl)benzoate + 2 oxidized [2Fe-2S]-[ferredoxin] + H2O [RHEA:81195]
  a 2-methoxy-6-(all-trans-polyprenyl)phenol + 2 reduced [2Fe-2S]-[ferredoxin] + O2 + 2 H(+) = a 2-methoxy-6-(all-trans-polyprenyl)benzene-1,4-diol + 2 oxidized [2Fe-2S]-[ferredoxin] + H2O [RHEA:81183]
Other members. Genes: BCR44DRAFT_54500 (A0A1Y2HZM2)
